spermine biosynthesis

Organism: Zea mays Tzi8
Source: MaizeGDB_E2P2_Tzi8 E2P2 pathway table (computationally predicted pathway/genome database)

Identifier: ARGSPECAT-PWY
Pathway class: Amide, Amidine, Amine, and Polyamine Biosynthesis
Linked pathways: spermine -> β-alanine biosynthesis; S-adenosyl-L-methionine -> S-adenosyl-L-methionine biosynthesis; spermidine -> spermidine biosynthesis I
Evidence in the reference record: experimental
References: PMID 3157043, 9573363

Summary (from the reference record of this pathway):
General Information: The polyamines (the most common of which are putrescine, spermidine and spermine) are a group of positively charged organic polycations that are involved in many biological processes, including binding to nucleic acids, stabilizing membranes, and stimulating several enzymes. In plants, polyamines have been involved in senescence and morphogenesis [PMID 11537482]. Their specific molecular functions in vivo are however not yet fully understood. putrescine and spermidine are found in all life forms, and spermine is found mostly in eukaryotes. spermine is formed by the addition of a propylamine moiety to spermidine, catalyzed by an aminopropyltransferase termed spermine synthase. The propylamine group is transferred from S-adenosyl 3-(methylthio)propylamine, which is produced by the action of the pyruvoyl-containing enzyme adenosylmethionine decarboxylase. The other product of the aminopropyltransferase reaction is S-methyl-5'-thioadenosine (MTA), which is recycled back to L-methionine.

Reactions in order:
1. S-adenosyl-L-methionine + H+ => S-adenosyl 3-(methylsulfanyl)propylamine + CO2 (EC 4.1.1.50; SAMDECARB-RXN)
   enzyme: adenosylmethionine decarboxylase, encoded by Zm00042ab079550, Zm00042ab191780, Zm00042ab328290, Zm00042ab328310, Zm00042ab328330, Zm00042ab328370, Zm00042ab446560
2. spermidine + S-adenosyl 3-(methylsulfanyl)propylamine => H+ + spermine + S-methyl-5'-thioadenosine (EC 2.5.1.22; SPERMINE-SYNTHASE-RXN)
   enzyme: spermine synthase, encoded by Zm00042ab212740, Zm00042ab239820, Zm00042ab400710

Genes (10): Zm00042ab079550, Zm00042ab191780, Zm00042ab328290, Zm00042ab328310, Zm00042ab328330, Zm00042ab328370, Zm00042ab446560, Zm00042ab212740, Zm00042ab239820, Zm00042ab400710
